Alternate Carbon Metabolism in Pseudoclavibacter soli DSM 23366
Subsystem of EMBL GEMs Pseudoclavibacter soli DSM 23366, a genome-scale metabolic model of Pseudoclavibacter soli DSM 23366. It holds 37 reactions and 24 genes.
The model file names no subsystems; reactions are grouped by the subsystem or pathway that their identifiers have in BiGG, VMH, KEGG or MetaCyc, so a group may be only a fragment of its pathway.

reaction | equation | compartment | EC | gene rule | PMID
2HH24DDH1: 2hh24dd hydratase | H2O + 2-Hydroxyhepta-2-4-dienedioate -> 2,4-Dihydroxyhept-2-enedioate | cytosol | - | - | -
DHEDAA: 2,4-dihydroxyhept-2-ene-1,7-dioic acid aldolase | 2,4-Dihydroxyhept-2-enedioate -> Pyruvate + Succinic semialdehyde | cytosol | 4.1.2.52 | WP_028245666.1 | -
MCITL2: Methylisocitrate lyase | Methylisocitrate <-> Pyruvate + Succinate | cytosol | 4.1.3.30 | WP_028245274.1 | -
PPCSCT: Propanoyl-CoA: succinate CoA-transferase | Propanoyl-CoA + Succinate -> Propionate (n-C3:0) + Succinyl-CoA | cytosol | 2.8.3.1 | WP_028244491.1 | -
PPAKr: Propionate kinase | ADP + Propanoyl phosphate <-> ATP + Propionate (n-C3:0) | cytosol | 2.7.2.15 | WP_028244923.1 | -
ALCD19: Alcohol dehydrogenase (glycerol) | D-Glyceraldehyde + H+ + NADH <-> Glycerol + NAD+ | cytosol | 1.1.1.72 | WP_028245667.1 | -
GLYK: Glycerol kinase | ATP + Glycerol -> ADP + Glycerol 3-phosphate + H+ | cytosol | 2.7.1.30 | WP_028245975.1 | -
ALDD3y: Aldehyde dehydrogenase (propanal, NADP) | H2O + NADP+ + Propanal -> 2 H+ + NADPH + Propionate (n-C3:0) | cytosol | - | WP_028244950.1 | -
ALLTAMH: Allantoate amidohydrolase | Allantoate + 2 H+ + 2 H2O -> CO2 + 2 Ammonium + (-)-Ureidoglycolate | cytosol | 3.5.3.9 | WP_028245760.1 | -
CDGUNPD: 3,5-cyclic-nucleotide phosphodiesterase | H2O + Cyclic diguanosine monophosphate -> H+ + 5-Phosphoguanylyl(3->5)guanosine | cytosol | - | WP_028244972.1 or WP_028245971.1 or WP_036961457.1 | -
GLCRD: Glucarate dehydratase | D-Glucarate -> 5-Dehydro-4-deoxy-D-glucarate + H2O | cytosol | 4.2.1.40 | - | -
GLCRAL: 5-dehydro-4-deoxyglucarate aldolase | 5-Dehydro-4-deoxy-D-glucarate -> 2-Hydroxy-3-oxopropanoate + Pyruvate | cytosol | 4.1.2.20 | WP_028245666.1 | -
HPYRI: Hydroxypyruvate isomerase | Hydroxypyruvate <-> 2-Hydroxy-3-oxopropanoate | cytosol | 5.3.1.22 | - | -
GLYCTO2: Glycolate oxidase | Glycolate + Ubiquinone-8 -> Glyoxylate + Ubiquinol-8 | cytosol | - | WP_028244534.1 | -
GLYCTO3: Glycolate oxidase | Glycolate + Menaquinone 8 -> Glyoxylate + Menaquinol 8 | cytosol | - | WP_028244534.1 | -
GLYCTO4: Glycolate oxidase | 2-Demethylmenaquinone 8 + Glycolate -> 2-Demethylmenaquinol 8 + Glyoxylate | cytosol | - | WP_028244534.1 | -
HPYRRx: Hydroxypyruvate reductase (NADH) | H+ + Hydroxypyruvate + NADH -> (R)-Glycerate + NAD+ | cytosol | 1.1.1.81 | WP_028245751.1 or WP_051224941.1 | -
LCADi: Lactaldehyde dehydrogenase | H2O + L-Lactaldehyde + NAD+ -> 2 H+ + L-Lactate + NADH | cytosol | 1.2.1.22 | WP_028244950.1 or WP_028245679.1 | -
LCARS: Lacaldehyde reductase (S-propane-1,2-diol forming) | H+ + L-Lactaldehyde + NADH <-> (S)-Propane-1,2-diol + NAD+ | cytosol | 1.1.1.77 | - | -
PGMT: Phosphoglucomutase | D-Glucose 1-phosphate <-> D-Glucose 6-phosphate | cytosol | 5.4.2.5 | - | -
TRE6PS: Alpha,alpha-trehalose-phosphate synthase (UDP-forming) | D-Glucose 6-phosphate + UDPglucose -> H+ + Alpha,alpha'-Trehalose 6-phosphate + UDP | cytosol | 2.4.1.15 | WP_028244776.1 | -
TRE6PP: Trehalose-phosphatase | H2O + Alpha,alpha'-Trehalose 6-phosphate -> Phosphate + Trehalose | cytosol | 3.1.3.12 | - | -
MTI: Maltose trehalose isomerase | Trehalose <-> Maltose | cytosol | 5.4.99.16 | - | -
PMANM: Phosphomannomutase | D-Mannose 1-phosphate <-> D-Mannose 6-phosphate | cytosol | 5.4.2.8 | WP_028245960.1 or WP_036962119.1 or WP_051224175.1 | -
MAN6PI: Mannose-6-phosphate isomerase | D-Mannose 6-phosphate <-> D-Fructose 6-phosphate | cytosol | 5.3.1.8 | WP_084627139.1 | -
MN6PP: Mannose 6-phosphate phosphatase | H2O + D-Mannose 6-phosphate -> D-Mannose + Phosphate | cytosol | - | WP_084626906.1 | -
HEX4: Hexokinase (D-mannose:ATP) | ATP + D-Mannose -> ADP + H+ + D-Mannose 6-phosphate | cytosol | 2.7.1.7 | - | -
POR3b: Pyruvate synthase | 2-Oxobutanoate + CoA + Ferredoxin (oxidized form 4:2) <-> CO2 + H+ + Propanoyl-CoA + Ferredoxin (reduced form 4:2) | cytosol | - | - | -
MCITS: 2-methylcitrate synthase | H2O + Oxaloacetate + Propanoyl-CoA -> 2-Methylcitrate + CoA + H+ | cytosol | 2.3.3.5 | - | -
MCITD: 2-methylcitrate dehydratase | 2-Methylcitrate -> Cis-2-Methylaconitate + H2O | cytosol | 4.2.1.79 | WP_036961485.1 | -
MICITDr: 2-methylisocitrate dehydratase | Cis-2-Methylaconitate + H2O <-> Methylisocitrate | cytosol | 4.2.1.99 | - | -
PTA2: Phosphate acetyltransferase | Phosphate + Propanoyl-CoA -> CoA + Propanoyl phosphate | cytosol | 2.3.1.8 | - | -
PPM2: Phosphopentomutase 2 (deoxyribose) | 2-Deoxy-D-ribose 1-phosphate <-> 2-Deoxy-D-ribose 5-phosphate | cytosol | 5.4.2.7 | - | -
DRPA: Deoxyribose-phosphate aldolase | 2-Deoxy-D-ribose 5-phosphate -> Acetaldehyde + Glyceraldehyde 3-phosphate | cytosol | 4.1.2.4 | WP_051224556.1 | -
ALDD2x: Aldehyde dehydrogenase (acetaldehyde, NAD) | Acetaldehyde + H2O + NAD+ -> Acetate + 2 H+ + NADH | cytosol | 1.2.1.5 | WP_028244950.1 or WP_028245679.1 | -
ALDD2y: Aldehyde dehydrogenase (acetaldehyde, NADP) | Acetaldehyde + H2O + NADP+ -> Acetate + 2 H+ + NADPH | cytosol | 1.2.1.5 | WP_028244950.1 | -
UDPG4E: UDPglucose 4-epimerase | UDPglucose <-> UDPgalactose | cytosol | 5.1.3.2 | WP_028244793.1 | -

Genes: WP_028245667.1, WP_028244950.1, WP_028245679.1, WP_028245760.1, WP_028244972.1, WP_028245971.1, WP_036961457.1, WP_028245666.1, WP_051224556.1, WP_028244534.1, WP_028245975.1, WP_028245751.1, WP_051224941.1, WP_084627139.1, WP_036961485.1, WP_028245274.1, WP_084626906.1, WP_028245960.1, WP_036962119.1, WP_051224175.1, WP_028244923.1, WP_028244491.1, WP_028244776.1, WP_028244793.1